Pathway: O-Antigen nucleotide sugar biosynthesis - Moraxella sp. FZFQ2102
KEGG pathway mora00541
Organism: Moraxella sp. FZFQ2102 (Prokaryotes > Bacteria > other Gammaproteobacteria > Moraxella)
Derived from the reference map by orthology, which does not show that the pathway is active here.
Class: Metabolism > Glycan biosynthesis and metabolism

CMP-KDO biosynthesis, ribulose-5P => CMP-KDO (module M00063, complete in this genome):
(1) D-Ribulose 5-phosphate <=> D-Arabinose 5-phosphate. D-Arabinose 5-phosphate <=> D-Ribulose 5-phosphate (R01530, EC 5.3.1.13). Catalysed by arabinose-5-phosphate isomerase: NGM44_10055.
(2) D-Arabinose 5-phosphate => 3-Deoxy-D-manno-octulosonate 8-phosphate. 3-Deoxy-D-manno-octulosonate 8-phosphate + Orthophosphate <=> Phosphoenolpyruvate + D-Arabinose 5-phosphate + H2O (R03254, EC 2.5.1.55). Catalysed by 2-dehydro-3-deoxyphosphooctonate aldolase (KDO 8-P synthase): kdsA (NGM44_08700).
(3) 3-Deoxy-D-manno-octulosonate 8-phosphate => 3-Deoxy-D-manno-octulosonate. 3-Deoxy-D-manno-octulosonate 8-phosphate + H2O <=> 3-Deoxy-D-manno-octulosonate + Orthophosphate (R03350, EC 3.1.3.45). Catalysed by 3-deoxy-D-manno-octulosonate 8-phosphate phosphatase (KDO 8-P phosphatase): NGM44_10060.
(4) 3-Deoxy-D-manno-octulosonate => CMP-3-deoxy-D-manno-octulosonate. CTP + 3-Deoxy-D-manno-octulosonate <=> Diphosphate + CMP-3-deoxy-D-manno-octulosonate (R03351, EC 2.7.7.38). Catalysed by 3-deoxy-manno-octulosonate cytidylyltransferase (CMP-KDO synthetase): kdsB (NGM44_01835).

dTDP-L-Rha biosynthesis, Glc-1P => dTDP-L-Rha (module M00793, complete in this genome):
(1) D-Glucose 1-phosphate => dTDP-glucose. dTTP + D-Glucose 1-phosphate <=> Diphosphate + dTDP-glucose (R02328, EC 2.7.7.24). Catalysed by glucose-1-phosphate thymidylyltransferase: rfbA (NGM44_00580).
(2) dTDP-glucose => dTDP-4-oxo-6-deoxy-D-glucose. dTDP-glucose <=> dTDP-4-oxo-6-deoxy-D-glucose + H2O (R06513, EC 4.2.1.46). Catalysed by dTDP-glucose 4,6-dehydratase: rfbB (NGM44_00570).
(3) dTDP-4-oxo-6-deoxy-D-glucose <=> dTDP-4-dehydro-beta-L-rhamnose (R06514, EC 5.1.3.13). Catalysed by dTDP-4-dehydrorhamnose 3,5-epimerase: rfbC (NGM44_00585).
(4) dTDP-4-dehydro-beta-L-rhamnose => dTDP-L-rhamnose. dTDP-L-rhamnose + NADP+ <=> dTDP-4-dehydro-beta-L-rhamnose + NADPH + H+ (R02777, EC 1.1.1.133). Catalysed by dTDP-4-dehydrorhamnose reductase: rfbD (NGM44_00575).

Further reactions:
* UDP-glucose => UDP-glucuronate. UDP-glucose + H2O + 2 NAD+ <=> UDP-glucuronate + 2 NADH + 2 H+ (R00286, EC 1.1.1.22). Catalysed by UDPglucose 6-dehydrogenase: NGM44_05745.
* D-Glucose 1-phosphate <=> UDP-glucose. UTP + D-Glucose 1-phosphate <=> Diphosphate + UDP-glucose (R00289, EC 2.7.7.9). Catalysed by UTP--glucose-1-phosphate uridylyltransferase: NGM44_05735.
* N-Acetyl-alpha-D-glucosamine 1-phosphate => UDP-N-acetyl-alpha-D-glucosamine. UTP + N-Acetyl-alpha-D-glucosamine 1-phosphate <=> Diphosphate + UDP-N-acetyl-alpha-D-glucosamine (R00416, EC 2.7.7.23). Catalysed by bifunctional UDP-N-acetylglucosamine pyrophosphorylase / glucosamine-1-phosphate N-acetyltransferase: glmU (NGM44_03410).

Modules complete in this genome:
* CMP-KDO biosynthesis, ribulose-5P => CMP-KDO (M00063)
* dTDP-L-Rha biosynthesis, Glc-1P => dTDP-L-Rha (M00793)
